# Carbohydrate metabolism > starch metabolism > degradation > hydrolysis and phosphorolysis > starch-debranching activities

Organism: Durio zibethinus
Source: MapMan bin assignment (PLAZA 5.0)

Carbohydrate metabolism > starch metabolism > degradation > hydrolysis and phosphorolysis > starch-debranching activities > isoamylase (ISA3) (1):
Duzib093G0557

Carbohydrate metabolism > starch metabolism > degradation > hydrolysis and phosphorolysis > starch-debranching activities > pullulanase (PU1) (1):
- Duzib114G0641

Identifier: 3.2.3.3.2
Parent bin: Carbohydrate metabolism > starch metabolism > degradation > hydrolysis and phosphorolysis
Child terms with annotated genes: Carbohydrate metabolism > starch metabolism > degradation > hydrolysis and phosphorolysis > starch-debranching activities > isoamylase (ISA3) (1); Carbohydrate metabolism > starch metabolism > degradation > hydrolysis and phosphorolysis > starch-debranching activities > pullulanase (PU1) (1)
